Pentose phosphate pathway in Pontibaca methylaminivorans

Class: Carbohydrate degradation. Proteins placed by automatic annotation (unreviewed entries).

Sub-pathway: D-ribose 5-phosphate from D-ribulose 5-phosphate (non-oxidative stage)
Step 1 of 1: ribose-5-phosphate isomerase (EC 5.3.1.6). Genes: rpiA (SAMN05421849_1690, A0A1R3WXJ3)
  aldehydo-D-ribose 5-phosphate = D-ribulose 5-phosphate [RHEA:14657]

Sub-pathway: D-glyceraldehyde 3-phosphate and beta-D-fructose 6-phosphate from D-ribose 5-phosphate and D-xylulose 5-phosphate (non-oxidative stage)
Step 2 of 3: transaldolase (EC 2.2.1.2). Genes: tal (SAMN05421849_1936, A0A1R3WYM8)
  D-sedoheptulose 7-phosphate + D-glyceraldehyde 3-phosphate = D-erythrose 4-phosphate + beta-D-fructose 6-phosphate [RHEA:17053]

Sub-pathway: D-ribulose 5-phosphate from D-glucose 6-phosphate (oxidative stage)
Step 1 of 3: glucose-6-phosphate dehydrogenase (NADP(+)) (EC 1.1.1.49); glucose-6-phosphate dehydrogenase [NAD(P)(+)] (EC 1.1.1.363). Genes: zwf (SAMN05421849_0121, A0A1R3WB56)
  D-glucose 6-phosphate + NADP(+) = 6-phospho-D-glucono-1,5-lactone + NADPH + H(+) [RHEA:15841]
Step 2 of 3: 6-phosphogluconolactonase (EC 3.1.1.31). Genes: pgl (SAMN05421849_0122, A0A1R3W8F8)
  6-phospho-D-glucono-1,5-lactone + H2O = 6-phospho-D-gluconate + H(+) [RHEA:12556]
Step 3 of 3: phosphogluconate dehydrogenase (NADP(+)-dependent, decarboxylating) (EC 1.1.1.44). Genes: SAMN05421849_2477 (A0A1R3X8D7)
  6-phospho-D-gluconate + NADP(+) = D-ribulose 5-phosphate + CO2 + NADPH [RHEA:10116]

Not placed at a step:
Other members. Genes: SAMN05421849_2324 (A0A1R3X794)
